AGORA2 Bacteroides uniformis ERR1022360: Pentose and glucuronate interconversions
Organism: Bacteroides uniformis ERR1022360
12 reactions and 12 genes.

- D-ribulose 5-phosphate(2-) <=> D-Arabinose 5-phosphate in the cytosol. arabinose-5-phosphate isomerase (EC 5.3.1.13), encoded by ERR1022360.contigs.RAST.CDS.434.
- D-Altronate => 2-Dehydro-3-deoxy-D-gluconate + H2O in the cytosol. altronate hydrolase (EC 4.2.1.7), encoded by ERR1022360.contigs.RAST.CDS.2982.
- 2-Dehydro-3-deoxy-D-gluconate + ATP => 2-Dehydro-3-deoxy-D-gluconate 6-phosphate + ADP + H+ in the cytosol. 2-dehydro-3-deoxygluconokinase (EC 2.7.1.178, 2.7.1.45), encoded by ERR1022360.contigs.RAST.CDS.2984.
- L-arabinose <=> L-Ribulose in the cytosol. L-arabinose isomerase (EC 5.3.1.4), encoded by ERR1022360.contigs.RAST.CDS.1455.
- D-glucuronate <=> D-Fructuronate in the cytosol. glucuronate isomerase (D-glucuronate) (EC 5.3.1.12), encoded by ERR1022360.contigs.RAST.CDS.3087.
- D-Mannonate + NAD+ <=> D-Fructuronate + H+ + NADH in the cytosol. Mannonate oxidoreductase (EC 1.1.1.57), encoded by ERR1022360.contigs.RAST.CDS.424.
- D-Galacturonate <=> D-Tagaturonate in the cytosol. glucuronate isomerase (D-galacturonate) (EC 5.3.1.12), encoded by ERR1022360.contigs.RAST.CDS.3087.
- D-Altronate + NAD+ <=> H+ + NADH + D-Tagaturonate in the cytosol. tagaturonate reductase (EC 1.1.1.58), encoded by ERR1022360.contigs.RAST.CDS.3089.
- D-Mannonate => 2-Dehydro-3-deoxy-D-gluconate + H2O in the cytosol. D-mannonate hydrolyase (EC 4.2.1.8), encoded by ERR1022360.contigs.RAST.CDS.382 or ERR1022360.contigs.RAST.CDS.425.
- L-Ribulose 5-phosphate <=> D-xylulose 5-phosphate(2-) in the cytosol. L-ribulose-phosphate 4-epimerase (EC 5.1.3.4), encoded by ERR1022360.contigs.RAST.CDS.1454.
- ATP + L-xylulose <=> ADP + H+ + L-Xylulose 1-phosphate in the cytosol. Rhamnulokinase (EC 2.7.1.5), encoded by ERR1022360.contigs.RAST.CDS.2217.
- aldehydo-D-xylose <=> D-xylulose in the cytosol. xylose isomerase (EC 5.3.1.5), encoded by ERR1022360.contigs.RAST.CDS.3060.

Genes: ERR1022360.contigs.RAST.CDS.434, ERR1022360.contigs.RAST.CDS.2982, ERR1022360.contigs.RAST.CDS.1455, ERR1022360.contigs.RAST.CDS.2984, ERR1022360.contigs.RAST.CDS.3087, ERR1022360.contigs.RAST.CDS.424, ERR1022360.contigs.RAST.CDS.382, ERR1022360.contigs.RAST.CDS.425, ERR1022360.contigs.RAST.CDS.1454, ERR1022360.contigs.RAST.CDS.2217, ERR1022360.contigs.RAST.CDS.3089, ERR1022360.contigs.RAST.CDS.3060